Receptor: Q8S7R2
Organism: Oryza sativa Japonica Group

Ligands in cell-cell communication lists:
1. EXPA30 (Putative expansin-A30): listed by PlantPhoneDB; from orthologs
2. Os01g0180000: listed by PlantPhoneDB; from orthologs
3. Os03g0762400: listed by PlantPhoneDB; from orthologs
4. Os07g0115300: listed by PlantPhoneDB; from orthologs
5. Os08g0529800: listed by PlantPhoneDB; from orthologs